MapMan bin: Cell wall organisation > pectin > rhamnogalacturonan I > biosynthesis > rhamnosyltransferase
Species: Lotus japonicus
Database: MapMan bin assignment (PLAZA 5.0)
Identifier: 21.3.2.1.1
Parent bin: Cell wall organisation > pectin > rhamnogalacturonan I > biosynthesis

Genes assigned to this bin (4):
- Lj1g0012607
- Lj2g0005717
- Lj2g0024214
- Lj4g0014546
